3-deoxy-D-manno-octulosonate biosynthesis in Sphingobacterium paucimobilis HER1398

Class: Carbohydrate biosynthesis. Proteins placed by automatic annotation (unreviewed entries).

Sub-pathway: 3-deoxy-D-manno-octulosonate from D-ribulose 5-phosphate
Step 2 of 3: 3-deoxy-8-phosphooctulonate synthase (EC 2.5.1.55). Genes: M472_13550 (U2J4B1)
  D-arabinose 5-phosphate + phosphoenolpyruvate + H2O = 3-deoxy-alpha-D-manno-2-octulosonate-8-phosphate + phosphate [RHEA:14053]
